Protein biosynthesis > aminoacyl-tRNA synthetase activities > glutamyl-tRNA-dependent amidotransferase complex > component GatC
Medicago truncatula, MapMan bin assignment (PLAZA 5.0)

Identifier: 17.2.8.3
Parent bin: Protein biosynthesis > aminoacyl-tRNA synthetase activities > glutamyl-tRNA-dependent amidotransferase complex

Genes assigned to this bin (1):
- Medtr1g095920
